Organism: Pedobacter heparinus DSM 2366, genome GCF_000023825.1 (Bacteroidota); 7 of 8 orthologous groups of one pathway present.

- Zwf, Glucose-6-phosphate dehydrogenase (COG0364; EC 1.1.1.49): PHEP_RS08380 (WP_015807500.1, 503 aa)
- Pgl, 6-phosphogluconolactonase (COG0363; EC 3.1.1.31): PHEP_RS03875 (WP_036675500.1, 245 aa), PHEP_RS08375 (WP_015807499.1, 241 aa), PHEP_RS08505 (WP_015807524.1, 252 aa), PHEP_RS15460 (WP_015808915.1, 254 aa), PHEP_RS20655 (WP_015809941.1, 639 aa)
- Gnd, 6-phosphogluconate dehydrogenase (COG0362; EC 1.1.1.44): PHEP_RS08385 (WP_015807501.1, 471 aa), PHEP_RS11915 (WP_015808220.1, 484 aa)
- Rpe, Ribulose-5-phosphate 3-epimerase (COG0036; EC 5.1.3.1): PHEP_RS09240 (WP_015807677.1, 224 aa)
- RpiB, Ribose 5-phosphate isomerase B (COG0698; EC 5.3.1.6): PHEP_RS12140 (WP_015808266.1, 149 aa), PHEP_RS19060 (WP_015809621.1, 146 aa)
- TktA, Transketolase (COG0021; EC 2.2.1.1): PHEP_RS11805 (WP_015808197.1, 621 aa)
- TalB, Transaldolase (COG0176; EC 2.2.1.2): PHEP_RS10570 (WP_015807947.1, 219 aa)
Not found in this genome: RpiA (COG0120)

Pathway or system: Pentose phosphate pathway.
